One subsystem of EMBL GEMs Oceanococcus atlanticus 22II S10r2, a genome-scale metabolic model of Oceanococcus atlanticus 22II S10r2: 56 reactions and 41 genes.
The model file names no subsystems; reactions are grouped by the subsystem or pathway that their identifiers have in BiGG, VMH, KEGG or MetaCyc, so a group may be only a fragment of its pathway.

1. Acyl-CoA dehydrogenase (butanoyl-CoA), EC 1.3.99.3
   Butanoyl-CoA + FAD <=> Crotonoyl-CoA + FADH2  (cytosol)
   Genes: WP_083559002.1 or WP_083559617.1 or WP_083560710.1 or WP_083560922.1 or WP_083561815.1 or WP_083562355.1 or WP_083562668.1 or WP_083562670.1 or WP_083563418.1

2. 3-hydroxyacyl-CoA dehydratase (3-hydroxybutanoyl-CoA), EC 4.2.1.55
   (S)-3-Hydroxybutanoyl-CoA <=> Crotonoyl-CoA + H2O  (cytosol)
   Genes: WP_083559095.1 or WP_083559099.1 or WP_083559191.1 or WP_083559275.1 or WP_083560317.1 or WP_083561036.1 or WP_083561861.1 or WP_083562815.1

3. Acyl-CoA dehydrogenase (hexanoyl-CoA), EC 1.3.99.3
   FAD + Hexanoyl-CoA (n-C6:0CoA) <=> FADH2 + Trans-Hex-2-enoyl-CoA  (cytosol)
   Genes: WP_083559002.1 or WP_083559617.1 or WP_083560710.1 or WP_083560922.1 or WP_083561815.1 or WP_083562355.1 or WP_083562668.1 or WP_083562670.1 or WP_083563418.1

4. 3-hydroxyacyl-CoA dehydratase (3-hydroxyhexanoyl-CoA), EC 4.2.1.74
   (S)-3-Hydroxyhexanoyl-CoA <=> H2O + Trans-Hex-2-enoyl-CoA  (cytosol)
   Genes: WP_083559095.1 or WP_083559099.1 or WP_083559191.1 or WP_083560317.1 or WP_083561036.1 or WP_083561861.1 or WP_083562815.1

5. Acyl-CoA dehydrogenase (octanoyl-CoA), EC 1.3.99.3
   FAD + Octanoyl-CoA (n-C8:0CoA) <=> FADH2 + Trans-Oct-2-enoyl-CoA  (cytosol)
   Genes: WP_083559002.1 or WP_083560710.1 or WP_083560922.1 or WP_083561815.1 or WP_083562355.1 or WP_083562668.1 or WP_083562670.1 or WP_083563418.1

6. 3-hydroxyacyl-CoA dehydratase (3-hydroxyoctanoyl-CoA), EC 4.2.1.74
   (S)-3-Hydroxyoctanoyl-CoA <=> H2O + Trans-Oct-2-enoyl-CoA  (cytosol)
   Genes: WP_083559095.1 or WP_083559099.1 or WP_083559191.1 or WP_083560317.1 or WP_083561036.1 or WP_083561861.1 or WP_083562815.1

7. Acyl-CoA dehydrogenase (dodecanoyl-CoA), EC 1.3.99.3
   Dodecanoyl-CoA (n-C12:0CoA) + FAD => Trans-Dodec-2-enoyl-CoA + FADH2  (cytosol)
   Genes: WP_083559002.1 or WP_083560710.1 or WP_083560922.1 or WP_083561815.1 or WP_083562355.1 or WP_083562668.1 or WP_083562670.1 or WP_083563418.1

8. 3-hydroxyacyl-CoA dehydratase (3-hydroxydodecanoyl-CoA), EC 4.2.1.74
   (S)-3-Hydroxydodecanoyl-CoA <=> Trans-Dodec-2-enoyl-CoA + H2O  (cytosol)
   Genes: WP_083559095.1 or WP_083559099.1 or WP_083559191.1 or WP_083560317.1 or WP_083561036.1 or WP_083561861.1 or WP_083562815.1

9. Acyl-CoA dehydrogenase (tetradecanoyl-CoA), EC 1.3.99.3
   FAD + Tetradecanoyl-CoA (n-C14:0CoA) <=> FADH2 + Trans-Tetradec-2-enoyl-CoA  (cytosol)
   Genes: WP_083559002.1 or WP_083560710.1 or WP_083560922.1 or WP_083561815.1 or WP_083562355.1 or WP_083562668.1 or WP_083562670.1 or WP_083563418.1

10. 3-cis-2-trans-enoyl-CoA isomerase, EC 5.3.3.8
   Tetradecenoyl-CoA (n-C14:1CoA) <=> Trans-Tetradec-2-enoyl-CoA  (cytosol)
   Genes: WP_083559095.1 or WP_083559099.1 or WP_083559191.1 or WP_083559526.1 or WP_083561036.1 or WP_083561861.1 or WP_083562815.1

11. 3-hydroxyacyl-CoA dehydratase (3-hydroxytetradecanoyl-CoA), EC 4.2.1.74
   (S)-3-Hydroxytetradecanoyl-CoA <=> H2O + Trans-Tetradec-2-enoyl-CoA  (cytosol)
   Genes: WP_083559095.1 or WP_083559099.1 or WP_083559191.1 or WP_083560317.1 or WP_083561036.1 or WP_083561861.1 or WP_083562815.1

12. Acyl-CoA dehydrogenase (octadecanoyl-CoA)
   FAD + Stearoyl-CoA (n-C18:0CoA) <=> FADH2 + Trans-Octadec-2-enoyl-CoA  (cytosol)
   Genes: WP_083559002.1 or WP_083560710.1 or WP_083560922.1 or WP_083561815.1 or WP_083562355.1 or WP_083562668.1 or WP_083562670.1 or WP_083563418.1

13. 3-cis-2-trans-enoyl-CoA isomerase, EC 5.3.3.8
   Octadecenoyl-CoA (n-C18:1CoA) <=> Trans-Octadec-2-enoyl-CoA  (cytosol)
   Genes: WP_083559095.1 or WP_083559099.1 or WP_083559191.1 or WP_083559526.1 or WP_083561036.1 or WP_083561861.1 or WP_083562815.1

14. 3-hydroxyacyl-CoA dehydratase (3-hydroxyoctadecanoyl-CoA), EC 4.2.1.134
   (S)-3-Hydroxyoctadecanoyl-CoA <=> H2O + Trans-Octadec-2-enoyl-CoA  (cytosol)
   Genes: WP_083559095.1 or WP_083559099.1 or WP_083559191.1 or WP_083561036.1 or WP_083561861.1 or WP_083562815.1

15. 3-cis-2-trans-enoyl-CoA isomerase, EC 5.3.3.8
   Hexadecenoyl-CoA (n-C16:1CoA) <=> Trans-Hexadec-2-enoyl-CoA  (cytosol)
   Genes: WP_083559095.1 or WP_083559099.1 or WP_083559191.1 or WP_083559526.1 or WP_083561036.1 or WP_083561861.1 or WP_083562815.1

16. Acyl-CoA dehydrogenase (hexadecanoyl-CoA), EC 1.3.99.3
   FAD + Palmitoyl-CoA (n-C16:0CoA) <=> FADH2 + Trans-Hexadec-2-enoyl-CoA  (cytosol)
   Genes: WP_083559002.1 or WP_083560710.1 or WP_083560922.1 or WP_083561815.1 or WP_083562355.1 or WP_083562668.1 or WP_083562670.1 or WP_083563418.1

17. 3-hydroxyacyl-CoA dehydratase (3-hydroxyhexadecanoyl-CoA), EC 4.2.1.74
   (S)-3-Hydroxyhexadecanoyl-CoA <=> H2O + Trans-Hexadec-2-enoyl-CoA  (cytosol)
   Genes: WP_083559095.1 or WP_083559099.1 or WP_083559191.1 or WP_083560317.1 or WP_083561036.1 or WP_083561861.1 or WP_083562815.1

18. Acetyl-CoA C-acetyltransferase, EC 2.3.1.9
   2 Acetyl-CoA <=> Acetoacetyl-CoA + CoA  (cytosol)
   Genes: WP_083559175.1 or WP_083560316.1 or WP_083561129.1 or WP_083561518.1 or WP_083561618.1 or WP_083562001.1

19. 3-hydroxyacyl-CoA dehydrogenase (acetoacetyl-CoA), EC 1.1.1.35
   Acetoacetyl-CoA + H+ + NADH <=> (S)-3-Hydroxybutanoyl-CoA + NAD+  (cytosol)
   Genes: WP_083559095.1 or WP_083562000.1

20. 3-hydroxyacyl-CoA dehydrogenase (acetoacetyl-CoA), EC 1.1.1.35
   (S)-3-Hydroxybutanoyl-CoA + NAD+ => Acetoacetyl-CoA + H+ + NADH  (cytosol)
   Genes: WP_083559095.1 or WP_083559526.1 or WP_083560317.1 or WP_083562947.1

21. 3-ketoacyl-CoA thiolase, EC 2.3.1.9
   Acetoacetyl-CoA + CoA => 2 Acetyl-CoA  (cytosol)
   Genes: WP_083560316.1 or WP_083561618.1 or WP_083561652.1 or WP_083563528.1

22. Acetyl-CoA C-acyltransferase (butanoyl-CoA) (r), EC 2.3.1.9
   Acetyl-CoA + Butanoyl-CoA <=> 3-Oxohexanoyl-CoA + CoA  (cytosol)
   Genes: WP_083560316.1 or WP_083561129.1 or WP_083561618.1 or WP_083562001.1

23. 3-hydroxyacyl-CoA dehydrogenase (3-oxohexanoyl-CoA), EC 1.1.1.35
   3-Oxohexanoyl-CoA + H+ + NADH <=> (S)-3-Hydroxyhexanoyl-CoA + NAD+  (cytosol)
   Genes: WP_083559095.1 or WP_083562000.1

24. 3-hydroxyacyl-CoA dehydrogenase (3-oxohexanoyl-CoA), EC 1.1.1.35
   (S)-3-Hydroxyhexanoyl-CoA + NAD+ => 3-Oxohexanoyl-CoA + H+ + NADH  (cytosol)
   Genes: WP_083559095.1 or WP_083559526.1 or WP_083560317.1 or WP_083562947.1

25. Acetyl-CoA C-acyltransferase (hexanoyl-CoA) (r), EC 2.3.1.9
   Acetyl-CoA + Hexanoyl-CoA (n-C6:0CoA) <=> 3-Oxooctanoyl-CoA + CoA  (cytosol)
   Genes: WP_083560316.1 or WP_083561129.1 or WP_083561618.1 or WP_083562001.1

26. 3-hydroxyacyl-CoA dehydrogenase (3-oxooctanoyl-CoA), EC 1.1.1.35
   3-Oxooctanoyl-CoA + H+ + NADH <=> (S)-3-Hydroxyoctanoyl-CoA + NAD+  (cytosol)
   Genes: WP_083559095.1 or WP_083562000.1

27. 3-hydroxyacyl-CoA dehydrogenase (3-oxooctanoyl-CoA), EC 1.1.1.35
   (S)-3-Hydroxyoctanoyl-CoA + NAD+ => 3-Oxooctanoyl-CoA + H+ + NADH  (cytosol)
   Genes: WP_083559095.1 or WP_083559526.1 or WP_083560317.1 or WP_083562947.1

28. Acetyl-CoA C-acyltransferase (octanoyl-CoA) (r), EC 2.3.1.9
   Acetyl-CoA + Octanoyl-CoA (n-C8:0CoA) <=> 3-Oxodecanoyl-CoA + CoA  (cytosol)
   Genes: WP_083560316.1 or WP_083561129.1 or WP_083561618.1 or WP_083562001.1

29. 3-hydroxyacyl-CoA dehydrogenase (3-oxodecanoyl-CoA), EC 1.1.1.35
   3-Oxodecanoyl-CoA + H+ + NADH <=> (S)-3-Hydroxydecanoyl-CoA + NAD+  (cytosol)
   Genes: WP_083559095.1 or WP_083562000.1

30. 3-hydroxyacyl-CoA dehydratase (3-hydroxydecanoyl-CoA), EC 4.2.1.74
   (S)-3-Hydroxydecanoyl-CoA <=> Trans-Dec-2-enoyl-CoA + H2O  (cytosol)
   Genes: WP_083559095.1 or WP_083559099.1 or WP_083559191.1 or WP_083560317.1 or WP_083561036.1 or WP_083561861.1 or WP_083562815.1

31. Acyl-CoA dehydrogenase (decanoyl-CoA), EC 1.3.99.3
   Decanoyl-CoA (n-C10:0CoA) + FAD <=> Trans-Dec-2-enoyl-CoA + FADH2  (cytosol)
   Genes: WP_083559002.1 or WP_083560710.1 or WP_083560922.1 or WP_083561815.1 or WP_083562355.1 or WP_083562668.1 or WP_083562670.1 or WP_083563418.1

32. 3-hydroxyacyl-CoA dehydrogenase (3-oxodecanoyl-CoA), EC 1.1.1.35
   (S)-3-Hydroxydecanoyl-CoA + NAD+ => 3-Oxodecanoyl-CoA + H+ + NADH  (cytosol)
   Genes: WP_083559095.1 or WP_083559526.1 or WP_083560317.1 or WP_083562947.1

33. Acetyl-CoA C-acyltransferase (dodecanoyl-CoA) (r), EC 2.3.1.9
   Acetyl-CoA + Dodecanoyl-CoA (n-C12:0CoA) <=> 3-Oxotetradecanoyl-CoA + CoA  (cytosol)
   Genes: WP_083560316.1 or WP_083561129.1 or WP_083561618.1 or WP_083562001.1

34. 3-hydroxyacyl-CoA dehydrogenase (3-oxotetradecanoyl-CoA), EC 1.1.1.35
   3-Oxotetradecanoyl-CoA + H+ + NADH <=> (S)-3-Hydroxytetradecanoyl-CoA + NAD+  (cytosol)
   Genes: WP_083559095.1 or WP_083562000.1

35. 3-hydroxyacyl-CoA dehydrogenase (3-oxotetradecanoyl-CoA), EC 1.1.1.35
   (S)-3-Hydroxytetradecanoyl-CoA + NAD+ => 3-Oxotetradecanoyl-CoA + H+ + NADH  (cytosol)
   Genes: WP_083559095.1 or WP_083559526.1 or WP_083560317.1 or WP_083562947.1

36. Acetyl-CoA C-acyltransferase (tetradecanoyl-CoA) (r), EC 2.3.1.9
   Acetyl-CoA + Tetradecanoyl-CoA (n-C14:0CoA) <=> 3-Oxohexadecanoyl-CoA + CoA  (cytosol)
   Genes: WP_083560316.1 or WP_083561129.1 or WP_083561618.1 or WP_083562001.1

37. 3-hydroxyacyl-CoA dehydrogenase (3-oxohexadecanoyl-CoA), EC 1.1.1.35
   3-Oxohexadecanoyl-CoA + H+ + NADH <=> (S)-3-Hydroxyhexadecanoyl-CoA + NAD+  (cytosol)
   Genes: WP_083559095.1 or WP_083562000.1

38. 3-hydroxyacyl-CoA dehydrogenase (3-oxohexadecanoyl-CoA), EC 1.1.1.35
   (S)-3-Hydroxyhexadecanoyl-CoA + NAD+ => 3-Oxohexadecanoyl-CoA + H+ + NADH  (cytosol)
   Genes: WP_083559095.1 or WP_083559526.1 or WP_083560317.1 or WP_083562947.1

39. Acetyl-CoA acyltransferase (hexadecanoyl-CoA), (r)
   3-Oxooctadecanoyl-CoA + CoA <=> Acetyl-CoA + Palmitoyl-CoA (n-C16:0CoA)  (cytosol)
   Genes: WP_083560316.1 or WP_083561129.1 or WP_083561618.1 or WP_083561652.1 or WP_083562001.1

40. Acetyl-CoA carboxylase, EC 6.4.1.2
   Acetyl-CoA + ATP + Bicarbonate => ADP + H+ + Malonyl-CoA + Phosphate  (cytosol)
   Genes: WP_083561232.1 and WP_083561628.1 and WP_083561629.1 and WP_083562055.1

41. Malonyl-CoA-ACP transacylase, EC 2.3.1.86
   Acyl carrier protein + Malonyl-CoA <=> CoA + Malonyl-[acyl-carrier protein]  (cytosol)
   Genes: WP_083562902.1 or (WP_083562464.1 and WP_083562902.1)

42. Fatty acid biosynthesis (n-C12:0)
   Acetoacetyl-ACP + 14 H+ + 4 Malonyl-[acyl-carrier protein] + 10 NADPH => 4 Acyl carrier protein + 4 CO2 + Dodecanoyl-ACP (n-C12:0ACP) + 5 H2O + 10 NADP+  (cytosol)
   Genes: WP_083558898.1 and WP_083561237.1 and WP_083562462.1 and WP_083562904.1

43. Acetyl-CoA ACP transacylase, EC 2.3.1.86
   Acyl carrier protein + Acetyl-CoA <=> Acetyl-ACP + CoA  (cytosol)
   Genes: WP_083559894.1 or WP_083563417.1 or (WP_083559894.1 and WP_083562464.1)

44. Beta-ketoacyl-ACP synthase, EC 2.3.1.86
   Acetyl-ACP + H+ + Malonyl-[acyl-carrier protein] => Acyl carrier protein + Acetoacetyl-ACP + CO2  (cytosol)
   Genes: WP_083559894.1 or WP_083562904.1 or WP_083563417.1

45. Fatty acid biosynthesis (n-C14:0)
   Acetoacetyl-ACP + 17 H+ + 5 Malonyl-[acyl-carrier protein] + 12 NADPH => 5 Acyl carrier protein + 5 CO2 + 6 H2O + Myristoyl-ACP (n-C14:0ACP) + 12 NADP+  (cytosol)
   Genes: WP_083558898.1 and WP_083561237.1 and WP_083562462.1 and WP_083562904.1

46. Fatty acid biosynthesis (n-C16:0)
   Acetoacetyl-ACP + 20 H+ + 6 Malonyl-[acyl-carrier protein] + 14 NADPH => 6 Acyl carrier protein + 6 CO2 + 7 H2O + 14 NADP+ + Palmitoyl-ACP (n-C16:0ACP)  (cytosol)
   Genes: WP_083558898.1 and WP_083561237.1 and WP_083562462.1 and WP_083562904.1

47. 3-hydroxy-myristoyl-ACP synthesis
   Dodecanoyl-ACP (n-C12:0ACP) + 2 H+ + Malonyl-[acyl-carrier protein] + NADPH => (R)-3-Hydroxytetradecanoyl-[acyl-carrier protein] + Acyl carrier protein + CO2 + NADP+  (cytosol)
   Genes: WP_083562462.1 and WP_083562904.1

48. Beta-ketoacyl-ACP synthase (2), EC 2.3.1.180
   Acetyl-CoA + H+ + Malonyl-[acyl-carrier protein] => Acetoacetyl-ACP + CO2 + CoA  (cytosol)
   Genes: WP_083559894.1 or WP_083563417.1

49. Malonyl-ACP decarboxylase, EC 4.1.1.87
   H+ + Malonyl-[acyl-carrier protein] => Acetyl-ACP + CO2  (cytosol)
   Genes: WP_083559894.1 or WP_083563417.1

50. Acetyl-CoA C-acyltransferase (decanoyl-CoA) (r), EC 2.3.1.9
   3-Oxododecanoyl-CoA + CoA => Acetyl-CoA + Decanoyl-CoA (n-C10:0CoA)  (cytosol)
   Genes: WP_083560316.1 or WP_083561129.1 or WP_083561618.1 or WP_083562001.1

51. CDP-Diacylglycerol pyrophostatase (Ecoli)
   H2O + 0.02 CDPdiacylglycerol (E coli) => CMP + 2 H+ + 0.02 Phosphatidate (E.coli)  (cytosol)

52. CDP-Diacylglycerol synthetase (Ecoli)
   CTP + H+ + 0.02 Phosphatidate (E.coli) <=> Diphosphate + 0.02 CDPdiacylglycerol (E coli)  (cytosol)
   Genes: WP_083561241.1

53. 3-hydroxyacyl-CoA dehydrogenase (3-oxododecanoyl-CoA), EC 1.1.1.35
   3-Oxododecanoyl-CoA + H+ + NADH <=> (S)-3-Hydroxydodecanoyl-CoA + NAD+  (cytosol)
   Genes: WP_083559095.1 or WP_083562000.1

54. 3-hydroxyacyl-CoA dehydrogenase (3-oxododecanoyl-CoA), EC 1.1.1.35
   (S)-3-Hydroxydodecanoyl-CoA + NAD+ => 3-Oxododecanoyl-CoA + H+ + NADH  (cytosol)
   Genes: WP_083559095.1 or WP_083559526.1 or WP_083560317.1 or WP_083562947.1

55. 3-hydroxyacyl-CoA dehydrogenase (3-oxooctadecanoyl-CoA), peroxisomal, EC 1.1.1.35
   3-Oxooctadecanoyl-CoA + H+ + NADH <=> (S)-3-Hydroxyoctadecanoyl-CoA + NAD+  (cytosol)
   Genes: WP_083559095.1 or WP_083562000.1

56. 3-hydroxyacyl-CoA dehydrogenase (3-oxooctadecanoyl-CoA), EC 1.1.1.35
   (S)-3-Hydroxyoctadecanoyl-CoA + NAD+ => 3-Oxooctadecanoyl-CoA + H+ + NADH  (cytosol)
   Genes: WP_083559095.1 or WP_083559526.1

Subsystem: Membrane Lipid Metabolism